Organism: Shewanella aestuarii. Proteins placed by automatic annotation (unreviewed entries).

Sub-pathway: FAD from FMN
Step 1 of 1: FAD synthase (EC 2.7.7.2); riboflavin kinase (EC 2.7.1.26). Genes: ribF (HBH39_12510, A0A6G9QMB5)
  FMN + ATP + H(+) = FAD + diphosphate [RHEA:17237]
  riboflavin + ATP = FMN + ADP + H(+) [RHEA:14357]

Pathway: FAD biosynthesis (cofactor biosynthesis) in Shewanella aestuarii.
